Organism: Manihot esculenta
Source: MapMan bin assignment (MapMan store resource 540)

Genes assigned to this bin (1):
- LOC110601767 (pseudouridine-5'-phosphate glycosidase)

MapMan bin: Nucleotide metabolism > pyrimidines > catabolism > pseudouridine catabolic pathway > pseudouridine monophosphate glycosylase (PUMY)
Identifier: 6.2.4.7.2
Parent bin: Nucleotide metabolism > pyrimidines > catabolism > pseudouridine catabolic pathway
